Organism: Oropetium thomaeum
Source: MapMan bin assignment (PLAZA 5.0)

Genes assigned to this bin (7):
Ot_Chr1_gn31587, Ot_Chr1_gn31588, Ot_Chr1_gn31997, Ot_Chr1_gn31998, Ot_Chr4_gn34883, Ot_Chr6_gn36904, Ot_Chr6_gn36905

MapMan bin: Secondary metabolism > phenolics > p-coumaroyl-CoA biosynthesis > phenylalanine ammonia lyase activity > phenylalanine ammonia lyase (PAL)
Identifier: 9.2.1.1.1
Parent bin: Secondary metabolism > phenolics > p-coumaroyl-CoA biosynthesis > phenylalanine ammonia lyase activity
